Organism: Zea mays CML333
Source: MaizeGDB_E2P2_CML333 E2P2 pathway table (computationally predicted pathway/genome database)

Steps:
1. delphinidin-3-O-β-D-glucoside + UDP-D-glucose => delphinidin-3,5-diglucoside + UDP (EC 2.4.1.-)
   enzyme: enzyme, encoded by Zm00026ab198560, Zm00026ab198570, Zm00026ab388350
2. delphinidin-3,5-diglucoside + (E)-caffeoyl-CoA => delphinidin 3-O-glucosyl-5-O-caffeoylglucoside + coenzyme A (EC 2.3.1.153)
   enzyme: anthocyanin 5-(6'''-hydroxycinnamoyltransferase), encoded by Zm00026ab194560
3. delphinidin 3-O-glucosyl-5-O-caffeoylglucoside + UDP-D-glucose => delphinidin 3-O-glucosyl-5-O-caffeoylglucoside-3'-O-glucoside + UDP (EC 2.4.1.-)
   no enzyme is linked to this step in the database
4. delphinidin-3,5-diglucoside + UDP-D-glucose => delphinidin 3,5,3'-triglucoside + UDP (EC 2.4.1.238)
   no enzyme is linked to this step in the database
   follows step 1
5. delphinidin 3,5,3'-triglucoside + (E)-caffeoyl-CoA => delphinidin 3-O-glucosyl-5-O-caffeoylglucoside-3'-O-glucoside + coenzyme A (EC 2.3.1.-)
   no enzyme is linked to this step in the database
6. delphinidin 3-O-glucosyl-5-O-caffeoylglucoside-3'-O-glucoside + (E)-caffeoyl-CoA => gentiodelphin + coenzyme A (EC 2.3.1.-)
   no enzyme is linked to this step in the database
   follows step 3

Genes (4): Zm00026ab198560, Zm00026ab198570, Zm00026ab388350, Zm00026ab194560

This is the pathway gentiodelphin biosynthesis

Identifier: PWY-5307
Pathway class: Anthocyanin Biosynthesis
Linked pathways: delphinidin-3-O-β-D-glucoside -> anthocyanin biosynthesis (delphinidin 3-O-glucoside)
Expected taxonomic range: Magnoliophyta
Evidence in the reference record: computational

Summary (from the reference record of this pathway):
General background: Gentiodelphin, i.e. delphinidin 3-O-glucosyl-5-O-caffeoylglucoside-3'-O-caffeoylglucoside found in the genus Gentiana is a unusual stable anthocyanin conferring deep blue flower colors to this species. The stability of this compound has been proposed as an effect of the intramolecular stacking of acyl residues attached to the opposite sides of the A and B-ring sandwiching the corresponding anthocyanidin. The anthocyanidins are self-assembled into chiral supramolecular complexes that have been proposed to contribute to biological functions such as UV protection and specific color variations to attract insects for pollination [PMID 16385618]. Research on mono-deacyl derivatives of gentiodelphin, i.e. albireodelphin (acetylated in the A-ring 5-O-glucoside) and mono-deacylgentiodelphin (acytelated in the B-ring 3'-O-glucoside) revealed that the positioning of the caffeoyl residues is vital to stability and coloration of the anthocyanidin. The caffeoyl residue attached to the 3'-O-glucoside of the B-ring contributed more stability through intramolecular stacking and more color development to gentiodelphin than the caffeoyl residue on the A-ring [PMID 10846752]. About the pathway: The first committed step in the gentiodelphin biosynthesis is the 5-O-glucosylation of delphinidin 3-O-glucoside. The enzyme has been characterized from Perilla frutescens [PMID 10066805] but the activity of the anthocyanin 5-O-glucosyltransferase (5-GT) has also been reported (unpublished results) in crude extracts of Gentiana triflora [PMID 9363752]. The next steps that further decorate delphinidin 3,5-glucoside with caffeic acid and glucose are proposed to constitute a metabolic grid in the biosynthetic route towards gentiodelphin. Both possible routes, i.e. 3'-O-glucosylation followed by the aromatic 5-O-acylation or vice versa are displayed and thought to be present in Gentiana [PMID 9881162] [PMID 12857844]. The glucosyltransferases involved in the biosynthesis of gentiodelphin are highly position specific and follow a defined order which is the 3-O-glucosylation followed by the 5-O-glucosylation and the subsequent 3'-O-glucosylation of the delphinidin backbone [PMID 12857844]. Although the function of the anthocyanin 3'-O-glucosyltransferase characterized in Clitoria ternatea (compare ternatin C5 biosynthesis) is very similar to the 3'GT involved in the biosynthesis of gentiodelphin (this pathway) there are differences, i.e. substrate preference between those enzymes with regard to the occurrence of acyl groups in the anthocyanidin molecule. The aromatic acylation with two caffeoyl residues also exhibits strict substrate specificity. The 5-aromatic acyltransferase [PMID 9363752] [PMID 9881162] can only acylate the 5-O-glucoside but not the 3, 7 or 3' positions of anthocyanins. This enzyme has been located to the cytosol of the outer epidermal cells of petals [PMID 9881162] which coincides with the location of the 3'-O-glucosyltransferase whose activity has been only found in petals but not in sepals of Gentiana triflora [PMID 12857844]. The aromatic 3'-acyltransferase shaping the final structure of gentiodelphin has not yet been identified and remains to be characterized.
